188915.3 (emmamglass/ProbioticsAndWomensHealth): Carbon fixation in photosynthetic organisms
Organism: Mycobacterium engbaekii
3 reactions and 4 genes.
The model file names no subsystems; reactions are grouped by the subsystem or pathway that their identifiers have in BiGG, VMH, KEGG or MetaCyc, so a group may be only a fragment of its pathway.
The model names genes by KEGG entries, such as rfa:A3L23_04943. These are probably homologs, not this organism's own genes.

1. Transketolase, Putative, EC 2.2.1.1
   D-fructose-6-phosphate + Glyceraldehyde3-phosphate <-> D-Xylulose5-phosphate + D-Erythrose4-phosphate  (cytosol)
   Genes: rfa:A3L23_04943 or mhib:MHIB_17100

2. Sedoheptulose 1,7-Bisphosphate D-Glyceraldehyde-3-Phosphate-Lyase, EC 4.1.2.-, 4.1.2.13
   Glycerone-phosphate + D-Erythrose4-phosphate <-> Sedoheptulose 1,7-bisphosphate  (cytosol)
   Genes: mhib:MHIB_38850

3. D-fructose-6-phosphate D-erythrose-4-phosphate-lyase (adding phosphate, acetyl-phosphate-forming), EC 4.1.2.22
   6-O-phosphonato-beta-D-fructofuranose + Phosphate -> H2O + Acetylphosphate + D-Erythrose4-phosphate  (cytosol)
   Genes: mhib:MHIB_14280